Pathway: Carbapenem biosynthesis - Agaricus bisporus var. burnettii JB137-S8
KEGG pathway abp00332
Organism: Agaricus bisporus var. burnettii JB137-S8 (Eukaryotes > Fungi > Basidiomycetes > Agaricomycetes)
Projected from a reference pathway through KEGG orthologs, so not all of it need apply to this organism.
Class: Metabolism > Biosynthesis of other secondary metabolites

Carbapenems are broad-spectrum beta-lactam antibiotics, which are often considered as the antibiotics of last resort. A naturally occurring carbapenem, thienamycin, was first discovered in Streptomyces cattleya. This diagram shows how a simple carbapenem, carbapenem-3-carboxylate, is synthesized from malonyl-CoA and pyrroline-5-carboxylate. For structurally complex carbapenems, such as thienamycin, olivanic acid, epi-thienamycin and carbapenems of the OA-6129 group, uncertainty remains about the mechanism and timing for the inversion of the C-5 carbapenam bridgehead, the desaturation of the C-2/C-3 bond and the attachment of the C-2 and C-6 side chains.

## Reactions
L-Glutamate => L-Glutamyl 5-phosphate. ATP + L-Glutamate <=> ADP + L-Glutamyl 5-phosphate (R00239, EC 2.7.2.11). Catalysed by glutamate 5-kinase: AGABI1DRAFT_34186 (AGABI1DRAFT34186).
L-Glutamyl 5-phosphate => L-Glutamate 5-semialdehyde. L-Glutamate 5-semialdehyde + Orthophosphate + NADP+ <=> L-Glutamyl 5-phosphate + NADPH + H+ (R03313, EC 1.2.1.41). Catalysed by glutamate-5-semialdehyde dehydrogenase: AGABI1DRAFT_69985 (AGABI1DRAFT69985).
